A KEGG organism pathway
Organism: Shewanella mangrovisoli (Prokaryotes > Bacteria > other Gammaproteobacteria > Shewanella)
Genes are placed on KEGG's reference pathway by orthology. The organism may not use every step.

Reaction sequence 1
1. Sulfate <=> Adenylyl sulfate. ATP + Sulfate <=> Diphosphate + Adenylyl sulfate (R00529, EC 2.7.7.4). Catalysed by sulfate adenylyltransferase subunit 1: cysN (K0H60_04595); sulfate adenylyltransferase subunit 2: cysD (K0H60_04590).
2. Adenylyl sulfate => 3'-Phosphoadenylyl sulfate. ATP + Adenylyl sulfate <=> ADP + 3'-Phosphoadenylyl sulfate (R00509, EC 2.7.1.25). Catalysed by adenylylsulfate kinase: cysC (K0H60_04605).
3. 3'-Phosphoadenylyl sulfate => Sulfite. Thioredoxin + 3'-Phosphoadenylyl sulfate <=> Thioredoxin disulfide + Sulfite + Adenosine 3',5'-bisphosphate (R02021, EC 1.8.4.8). Catalysed by phosphoadenosine phosphosulfate reductase: K0H60_04560.
4. Sulfite <=> Hydrogen sulfide. Hydrogen sulfide + 3 NADP+ + 3 H2O <=> Sulfite + 3 NADPH + 3 H+ (R00858, EC 1.8.1.2). Catalysed by sulfite reductase (NADPH) flavoprotein alpha-component: K0H60_04550; sulfite reductase (NADPH) hemoprotein beta-component: cysI (K0H60_04555).

Reaction sequence 2
1. L-Serine => O-Acetyl-L-serine. L-Serine + Acetyl-CoA <=> O-Acetyl-L-serine + CoA (R00586, EC 2.3.1.30). Catalysed by serine O-acetyltransferase: cysE (K0H60_11395).
2. O-Acetyl-L-serine + Hydrogen sulfide => L-Cysteine. O-Acetyl-L-serine + Hydrogen sulfide <=> L-Cysteine + Acetate (R00897, EC 2.5.1.47). Catalysed by cysteine synthase: cysK (K0H60_08105).

Further reactions
* 3-(Methylthio)propanoyl-CoA => 3-(Methylthio)acryloyl-CoA. 3-(Methylthio)propanoyl-CoA + Acceptor <=> 3-(Methylthio)acryloyl-CoA + Reduced acceptor (R11130, EC 1.3.99.41). Catalysed by 3-(methylsulfanyl)propanoyl-CoA dehydrogenase: K0H60_10075, K0H60_12890.
* Thiosulfate => Tetrathionate. 2 Thiosulfate + 2 Ferricytochrome c <=> Tetrathionate + 2 Ferrocytochrome c (R00029, EC 1.8.2.2). Catalysed by thiosulfate dehydrogenase: K0H60_18065.
* 3'-Phosphoadenylyl sulfate => Adenylyl sulfate. 3'-Phosphoadenylyl sulfate + H2O <=> Adenylyl sulfate + Orthophosphate (R00508, EC 3.1.3.7). Catalysed by 3'(2'), 5'-bisphosphate nucleotidase: cysQ (K0H60_01105), cysQ (K0H60_14060).
* O-Succinyl-L-homoserine + Hydrogen sulfide => Succinate + L-Homocysteine. O-Succinyl-L-homoserine + Hydrogen sulfide <=> L-Homocysteine + Succinate (R01288, EC 2.5.1.48). Catalysed by cystathionine gamma-synthase: metB (K0H60_18105).
* Thiosulfate => Sulfite. Thiosulfate + Cyanide ion <=> Sulfite + Thiocyanate (R01931, EC 2.8.1.1). Catalysed by thiosulfate/3-mercaptopyruvate sulfurtransferase: K0H60_15535.
* Thiosulfate <=> Hydrogen sulfide + Sulfite. Thiosulfate + Menaquinol <=> Sulfite + Hydrogen sulfide + Menaquinone (R10149, EC 1.8.5.5). Catalysed by thiosulfate reductase / polysulfide reductase chain A: phsA (K0H60_18130).
* Tetrathionate => Thiosulfate. Tetrathionate + 2 e- <=> 2 Thiosulfate (R10150). Catalysed by tetrathionate reductase subunit A: ttrA (K0H60_03480); tetrathionate reductase subunit B: K0H60_03490; tetrathionate reductase subunit C: nrfD (K0H60_03485).
* Acrylic acid <=> Propanoate (R13556, EC 1.3.-.-). Catalysed by acrylate reductase flavoprotein subunit: K0H60_07765; acrylate reductase cytochrome subunit: K0H60_07775.
* L-Homoserine => O-Succinyl-L-homoserine. Succinyl-CoA + L-Homoserine <=> CoA + O-Succinyl-L-homoserine (R01777, EC 2.3.1.46). Catalysed by homoserine O-succinyltransferase/O-acetyltransferase: metA (K0H60_13965).

Other genes on the map
* cysP (K0H60_15995): thiosulfate ABC transporter substrate-binding protein CysP [K02048]
* cysT (K0H60_16000): sulfate/thiosulfate ABC transporter permease CysT [K02046]
* cysW (K0H60_16005): sulfate ABC transporter permease subunit CysW [K02047]
* K0H60_16010: TOBE-like domain-containing protein [K02045; EC 7.3.2.3]

This pathway is Sulfur metabolism - Shewanella mangrovisoli.
KEGG pathway smay00920
Class: Metabolism > Energy metabolism

Modules complete in this genome
* Cysteine biosynthesis, serine => cysteine (M00021)
* Assimilatory sulfate reduction, sulfate => H2S (M00176)
